EMBL GEMs Colwellia agarivorans QM50: Glycine, serine, alanine, and threonine metabolism
Organism: Colwellia agarivorans QM50
3 reactions and 2 genes.
The model file names no subsystems; reactions are grouped by the subsystem or pathway that their identifiers have in BiGG, VMH, KEGG or MetaCyc, so a group may be only a fragment of its pathway.

reaction | equation | compartment | EC | gene rule | PMID
GLYATi: Glycine C acetyltransferase  irreversible | L-2-Amino-3-oxobutanoate + CoA -> Acetyl-CoA + Glycine | cytosol | 2.3.1.37 | WP_077339827.1 | -
THRA2i: L-allo-Threonine Aldolase | L-Allo-threonine -> Acetaldehyde + Glycine | cytosol | 4.1.2.5 | WP_077339258.1 | -
THRAi: Threonine aldolase | L-Threonine -> Acetaldehyde + Glycine | cytosol | 4.1.2.5 | WP_077339258.1 | -

Genes: WP_077339827.1, WP_077339258.1